Sinorhizobium fredii CCBAU45436 (CarolinSchulte/bacteroid-metabolism): PHB synthesis
Organism: Ensifer fredii
3 reactions and 3 genes.

- (R)-3-Hydroxybutanoyl-CoA -> CoA + poly-b-hydroxybutyrate in the cytosol. PHB synthase (EC 2.3.1.-), encoded by COBRAProtein59. extracted_from_iOR363
- H2O + 2 poly-b-hydroxybutyrate -> H+ + (R)-3-((R)-3-Hydroxybutanoyloxy)butanoate in the cytosol. PHB depolymerase (EC 3.1.1.75), encoded by COBRAProtein325. extracted_from_iOR363
- NAD+ + (R)-3-Hydroxybutanoate <-> H+ + NADH + Acetoacetate in the cytosol. (R)-3-Hydroxybutanoate:NAD+ oxidoreductase (EC 1.1.1.30), encoded by COBRAProtein184. extracted_from_iOR363